A KEGG organism pathway
Organism: Zunongwangia profunda (Prokaryotes > Bacteria > Bacteroidota > Zunongwangia)
Projected from a reference pathway through KEGG orthologs, so not all of it need apply to this organism.

[Reaction sequence 1]
Step 1: Acetyl-CoA <=> Acetyl phosphate. Acetyl-CoA + Orthophosphate <=> CoA + Acetyl phosphate (R00230, EC 2.3.1.8). Catalysed by phosphate acetyltransferase: ZPR_2538.
Step 2: Acetyl phosphate <=> Acetate. ATP + Acetate <=> ADP + Acetyl phosphate (R00315, EC 2.7.2.1). Catalysed by acetate kinase: ZPR_2537.

[Reaction sequence 2 (genes listed for only part of it)]
Step 1: Acetyl-CoA => Pyruvate. Reaction R01196 or R10866. No gene is listed for this step.
Step 2: Pyruvate => Phosphoenolpyruvate. Reaction R00199 or R00206. No gene is listed for this step.
Step 3: Phosphoenolpyruvate => Oxaloacetate. Orthophosphate + Oxaloacetate <=> H2O + Phosphoenolpyruvate + CO2 (R00345, EC 4.1.1.31). Catalysed by phosphoenolpyruvate carboxylase: ZPR_2718.
Step 4: Oxaloacetate => (S)-Malate. (S)-Malate + NAD+ <=> Oxaloacetate + NADH + H+ (R00342, EC 1.1.1.37). Catalysed by malate dehydrogenase: ZPR_3792.
Step 5: (S)-Malate <=> Fumarate. (S)-Malate <=> Fumarate + H2O (R01082, EC 4.2.1.2). Catalysed by fumarate hydratase, class II: ZPR_2328.
Step 6: Fumarate <=> Succinate. Quinone + Succinate <=> Hydroquinone + Fumarate (R02164, EC 1.3.5.1). Catalysed by succinate dehydrogenase flavoprotein subunit: ZPR_1359, ZPR_0231; succinate dehydrogenase iron-sulfur subunit: ZPR_1360, ZPR_0232; succinate dehydrogenase cytochrome b subunit: ZPR_1358, ZPR_0230.
Step 7: Succinate => Succinyl-CoA. ATP + Succinate + CoA <=> ADP + Orthophosphate + Succinyl-CoA (R00405, EC 6.2.1.5). Catalysed by succinyl-CoA synthetase alpha subunit: ZPR_2376; succinyl-CoA synthetase beta subunit: ZPR_1645.
Step 8: Succinyl-CoA => 2-Oxoglutarate. Reaction R01197. No gene is listed for this step.
Step 9: 2-Oxoglutarate => Isocitrate. Isocitrate + NADP+ <=> 2-Oxoglutarate + CO2 + NADPH + H+ (R00267, EC 1.1.1.42). Catalysed by isocitrate dehydrogenase: ZPR_3604.
Step 10: Isocitrate => cis-Aconitate. Isocitrate <=> cis-Aconitate + H2O (R01900, EC 4.2.1.3). Catalysed by aconitate hydratase: ZPR_0870, ZPR_2691.
Step 11: cis-Aconitate => Citrate. Citrate <=> cis-Aconitate + H2O (R01325, EC 4.2.1.3). Catalysed by aconitate hydratase: ZPR_0870, ZPR_2691.
Step 12: Citrate => (3S)-Citryl-CoA. Reaction R01322. No gene is listed for this step.
Step 13: (3S)-Citryl-CoA => Oxaloacetate + Acetyl-CoA. Reaction R00354. No gene is listed for this step.

[Further reactions]
Acetyl-CoA => Malonyl-CoA. ATP + Acetyl-CoA + HCO3- <=> ADP + Orthophosphate + Malonyl-CoA (R00742, EC 6.4.1.2). Catalysed by acetyl-CoA carboxylase, biotin carboxylase subunit: ZPR_4620; acetyl-CoA carboxylase carboxyl transferase subunit alpha: ZPR_0896; acetyl-CoA carboxylase carboxyl transferase subunit beta: ZPR_0931; acetyl-CoA carboxylase biotin carboxyl carrier protein: ZPR_4621.
(S)-Methylmalonyl-CoA => (R)-Methylmalonyl-CoA. (R)-Methylmalonyl-CoA <=> (S)-Methylmalonyl-CoA (R02765, EC 5.1.99.1). Catalysed by methylmalonyl-CoA/ethylmalonyl-CoA epimerase: ZPR_4689.
(R)-Methylmalonyl-CoA <=> Succinyl-CoA (R00833, EC 5.4.99.2). Catalysed by methylmalonyl-CoA mutase: ZPR_1469, ZPR_1470.
Acetoacetyl-CoA => Acetyl-CoA. 2 Acetyl-CoA <=> CoA + Acetoacetyl-CoA (R00238, EC 2.3.1.9). Catalysed by acetyl-CoA C-acetyltransferase: ZPR_2596.
10-Formyltetrahydrofolate => 5,10-Methenyltetrahydrofolate. 5,10-Methenyltetrahydrofolate + H2O <=> 10-Formyltetrahydrofolate + H+ (R01655, EC 3.5.4.9). Catalysed by methylenetetrahydrofolate dehydrogenase (NADP+) / methenyltetrahydrofolate cyclohydrolase: ZPR_3835.
5,10-Methenyltetrahydrofolate => 5,10-Methylenetetrahydrofolate. 5,10-Methylenetetrahydrofolate + NADP+ <=> 5,10-Methenyltetrahydrofolate + NADPH (R01220, EC 1.5.1.5). Catalysed by methylenetetrahydrofolate dehydrogenase (NADP+) / methenyltetrahydrofolate cyclohydrolase: ZPR_3835.
5,10-Methylenetetrahydrofolate => 5-Methyltetrahydrofolate. 5-Methyltetrahydrofolate + NAD+ <=> 5,10-Methylenetetrahydrofolate + NADH + H+ (R07168, EC 1.5.1.54). Catalysed by methylenetetrahydrofolate reductase (NADH): ZPR_3624.
Acetate => Acetyl-CoA. ATP + Acetate + CoA <=> AMP + Diphosphate + Acetyl-CoA (R00235, EC 6.2.1.1). Catalysed by acetyl-CoA synthetase: ZPR_1838.

Name of this pathway: Carbon fixation pathways in prokaryotes - Zunongwangia profunda
KEGG pathway zpr00720
Class: Metabolism > Energy metabolism

[Modules complete in this genome]
Phosphate acetyltransferase-acetate kinase pathway, acetyl-CoA => acetate (M00579)
